Organism: Rattus norvegicus (translated from human by orthology)
Modification: cleavage

Substrates and sites (the sources may list a subunit or partner of the modifying enzyme):
Max: Asp126 [HPRD; PMID 11535131]; Asp135 [HPRD; PMID 11535131]
Psen1: Asp346 [HPRD, SIGNOR; PMID 10069390]
Psen2: Asp326 [SIGNOR; PMID 10069390]; Asp329 [HPRD, SIGNOR; PMID 10069390, 9219695, 9990034]

Enzyme: Casp7